Organism: Paracoccus seriniphilus. Proteins placed by automatic annotation (unreviewed entries).

Sub-pathway: protoheme from protoporphyrin-IX
Step 1 of 1: protoporphyrin ferrochelatase (EC 4.98.1.1); coproporphyrin ferrochelatase (EC 4.99.1.9). Genes: hemH (SAMN05444959_10487, A0A239PSN5)
  heme b + 2 H(+) = protoporphyrin IX + Fe(2+) [RHEA:22584]
  Fe-coproporphyrin III + 2 H(+) = coproporphyrin III + Fe(2+) [RHEA:49572]

Pathway: protoheme biosynthesis (porphyrin-containing compound metabolism) in Paracoccus seriniphilus.
